Organism: Shewanella insulae. Proteins placed by automatic annotation (unreviewed entries).

Member: anhydro-N-acetylmuramic acid kinase (EC 2.7.1.170). Genes: anmK (GNT65_04885, A0A6L7HXY5)
  1,6-anhydro-N-acetyl-beta-muramate + ATP + H2O = N-acetyl-D-muramate 6-phosphate + ADP + H(+) [RHEA:24952]

Pathway: 1,6-anhydro-N-acetylmuramate degradation (amino-sugar metabolism) in Shewanella insulae.
